A KEGG organism pathway
Organism: Frankia casuarinae (Prokaryotes > Bacteria > Actinomycetota > Frankia)
Projected from a reference pathway through KEGG orthologs, so not all of it need apply to this organism.

## Reaction sequence 1
Step 1: beta-D-Glucose 6-phosphate => D-Glucono-1,5-lactone 6-phosphate. beta-D-Glucose 6-phosphate + NADP+ <=> D-Glucono-1,5-lactone 6-phosphate + NADPH + H+ (R02736, EC 1.1.1.363, 1.1.1.49). Catalysed by glucose-6-phosphate 1-dehydrogenase: Francci3_1647. Alternatively: beta-D-Glucose 6-phosphate + NAD+ <=> D-Glucono-1,5-lactone 6-phosphate + NADH + H+ (R10907, EC 1.1.1.363). Catalysed by glucose-6-phosphate 1-dehydrogenase: Francci3_1647.
Step 2: D-Glucono-1,5-lactone 6-phosphate => 6-Phospho-D-gluconate. D-Glucono-1,5-lactone 6-phosphate + H2O <=> 6-Phospho-D-gluconate (R02035, EC 3.1.1.31). Catalysed by 6-phosphogluconolactonase: Francci3_1645.
Step 3: 6-Phospho-D-gluconate => D-Ribulose 5-phosphate. 6-Phospho-D-gluconate + NADP+ <=> D-Ribulose 5-phosphate + CO2 + NADPH + H+ (R01528, EC 1.1.1.44). Catalysed by 6-phosphogluconate dehydrogenase: Francci3_0936. Alternatively: 6-Phospho-D-gluconate + NAD+ <=> D-Ribulose 5-phosphate + CO2 + NADH + H+ (R10221, EC 1.1.1.343). Catalysed by 6-phosphogluconate dehydrogenase: Francci3_0936.
Step 4: D-Ribulose 5-phosphate <=> D-Xylulose 5-phosphate (R01529, EC 5.1.3.1). Catalysed by ribulose-phosphate 3-epimerase: Francci3_3188, Francci3_1797.
Step 5: From the product of step 3: D-Ribulose 5-phosphate <=> D-Ribose 5-phosphate. D-Ribose 5-phosphate <=> D-Ribulose 5-phosphate (R01056, EC 5.3.1.6). Catalysed by ribose 5-phosphate isomerase B: Francci3_1162.
Step 6: D-Ribose 5-phosphate + D-Xylulose 5-phosphate <=> Sedoheptulose 7-phosphate + D-Glyceraldehyde 3-phosphate. Sedoheptulose 7-phosphate + D-Glyceraldehyde 3-phosphate <=> D-Ribose 5-phosphate + D-Xylulose 5-phosphate (R01641, EC 2.2.1.1). Catalysed by transketolase: Francci3_1278.
Step 7: Sedoheptulose 7-phosphate + D-Glyceraldehyde 3-phosphate <=> D-Erythrose 4-phosphate + D-Fructose 6-phosphate (R08575, EC 2.2.1.2). Catalysed by transaldolase: Francci3_1648.
Step 8: D-Erythrose 4-phosphate + D-Xylulose 5-phosphate <=> D-Fructose 6-phosphate + D-Glyceraldehyde 3-phosphate. D-Fructose 6-phosphate + D-Glyceraldehyde 3-phosphate <=> D-Erythrose 4-phosphate + D-Xylulose 5-phosphate (R01067, EC 2.2.1.1). Catalysed by transketolase: Francci3_1278.
Step 9: D-Fructose 6-phosphate <=> alpha-D-Glucose 6-phosphate. alpha-D-Glucose 6-phosphate <=> D-Fructose 6-phosphate (R13199, EC 5.3.1.9). Catalysed by glucose-6-phosphate isomerase: Francci3_0045; glucose/mannose-6-phosphate isomerase: Francci3_0753.
Step 10: alpha-D-Glucose 6-phosphate <=> beta-D-Glucose 6-phosphate (R02739, EC 5.3.1.9). Catalysed by glucose-6-phosphate isomerase: Francci3_0045; glucose/mannose-6-phosphate isomerase: Francci3_0753.

## Reaction sequence 2 (genes listed for only part of it)
Step 1: D-Ribulose 5-phosphate + Formaldehyde <=> D-arabino-Hex-3-ulose 6-phosphate. Reaction R05338. No gene is listed for this step.
Step 2: D-arabino-Hex-3-ulose 6-phosphate <=> D-Fructose 6-phosphate. Reaction R05339. No gene is listed for this step.
Step 3: D-Fructose 6-phosphate => D-Fructose 1,6-bisphosphate. ATP + D-Fructose 6-phosphate <=> ADP + D-Fructose 1,6-bisphosphate (R00756, EC 2.7.1.11). Catalysed by 6-phosphofructokinase 1: Francci3_2843; ATP-dependent phosphofructokinase / diphosphate-dependent phosphofructokinase: Francci3_3085.
Step 4: D-Fructose 1,6-bisphosphate <=> D-Glyceraldehyde 3-phosphate. D-Fructose 1,6-bisphosphate <=> Glycerone phosphate + D-Glyceraldehyde 3-phosphate (R01068, EC 4.1.2.13). Catalysed by fructose-bisphosphate aldolase, class II: Francci3_4364.

## Further reactions
* D-Ribose 5-phosphate <=> 5-Phospho-alpha-D-ribose 1-diphosphate. ATP + D-Ribose 5-phosphate <=> AMP + 5-Phospho-alpha-D-ribose 1-diphosphate (R01049, EC 2.7.6.1). Catalysed by ribose-phosphate pyrophosphokinase: Francci3_3962, Francci3_2600.
* D-Xylulose 5-phosphate => D-Glyceraldehyde 3-phosphate. D-Xylulose 5-phosphate + Orthophosphate <=> Acetyl phosphate + D-Glyceraldehyde 3-phosphate + H2O (R01621, EC 4.1.2.9). Catalysed by xylulose-5-phosphate/fructose-6-phosphate phosphoketolase: Francci3_3546.
* D-Fructose 6-phosphate <=> D-Fructose 1,6-bisphosphate. Diphosphate + D-Fructose 6-phosphate <=> Orthophosphate + D-Fructose 1,6-bisphosphate (R00764, EC 2.7.1.90). Catalysed by ATP-dependent phosphofructokinase / diphosphate-dependent phosphofructokinase: Francci3_3085.
* D-Fructose 1,6-bisphosphate => D-Fructose 6-phosphate. D-Fructose 1,6-bisphosphate + H2O <=> D-Fructose 6-phosphate + Orthophosphate (R00762, EC 3.1.3.11). Catalysed by fructose-1,6-bisphosphatase II: Francci3_3876.
* alpha-D-Glucose 6-phosphate <=> beta-D-Fructose 6-phosphate (R02740, EC 5.3.1.9). Catalysed by glucose-6-phosphate isomerase: Francci3_0045; glucose/mannose-6-phosphate isomerase: Francci3_0753.
* alpha-D-Ribose 1-phosphate <=> D-Ribose 5-phosphate (R01057, EC 5.4.2.2). Catalysed by phosphoglucomutase: Francci3_1231.
* 2-Deoxy-D-ribose 5-phosphate <=> D-Glyceraldehyde 3-phosphate. 2-Deoxy-D-ribose 5-phosphate <=> D-Glyceraldehyde 3-phosphate + Acetaldehyde (R01066, EC 4.1.2.4). Catalysed by deoxyribose-phosphate aldolase: Francci3_0688.

This pathway is Pentose phosphate pathway - Frankia casuarinae.
KEGG pathway fra00030
Class: Metabolism > Carbohydrate metabolism

The pentose phosphate pathway is a process of glucose turnover that produces NADPH as reducing equivalents and pentoses as essential parts of nucleotides. There are two different phases in the pathway. One is irreversible oxidative phase in which glucose-6P is converted to ribulose-5P by oxidative decarboxylation, and NADPH is generated. The other is reversible non-oxidative phase in which phosphorylated sugars are interconverted to generate xylulose-5P, ribulose-5P, and ribose-5P. Phosphoribosyl pyrophosphate (PRPP) formed from ribose-5P is an activated compound used in the biosynthesis of histidine and purine/pyrimidine nucleotides. This pathway map also shows the Entner-Doudoroff pathway where 6-P-gluconate is dehydrated and then cleaved into pyruvate and glyceraldehyde-3P.

## Modules complete in this genome
* Pentose phosphate pathway (Pentose phosphate cycle) (M00004)
* PRPP biosynthesis, ribose-5P => PRPP (M00005)
* Pentose phosphate pathway, oxidative phase, glucose-6P => ribulose-5P (M00006)
* Pentose phosphate pathway, non-oxidative phase, fructose-6P => ribose-5P (M00007)
